Peptidoglycan biosynthesis I

Organism: Vigna angularis
Source: Plant Reactome R-VAN-1119436

Inferred computationally, by protein orthology, from the curated rice pathway; names of forms and residue numbers follow that pathway's proteins.

Parent pathway: Carbohydrate metabolism

Steps, following the curated links (steps without a link are placed after those that make their inputs):

Step 1. UDP-N-acetylmuramoylalanine--D-glutamate ligase
Equation: UDP-N-acetylmuramoyl-L-alanine + D-Glu + ATP → UDP-N-acetylmuramoyl-L-alanyl-D-glutamate + Pi + ADP
Takes place in: cytosol
Enzyme or catalyst: LR48_Vigan11g014500, UDP-N-acetylmuramoylalanine-D-glutamate ligase activity (EC 6.3.2.9)
Where:
  D-Glu = D-glutamic acid
  UDP-N-acetylmuramoyl-L-alanyl-D-glutamate = UDP-N-acetylmuramoyl-L-alanyl-D-glutamic acid
Next: step 2

Step 2. UDP-N-acetylmuramoylalanyl-D-glutamate--2,6-diaminopimelate ligase
Equation: UDP-N-acetylmuramoyl-L-alanyl-D-glutamate + meso-diaminopimelate + ATP → UDP-N-acetylmuramoyl-L-alanyl-D-glutamyl-meso-2,6-diaminoheptanedioate + Pi + ADP
Takes place in: cytosol
Enzyme or catalyst: LR48_Vigan11g014500, UDP-N-acetylmuramoylalanine-D-glutamate ligase activity (EC 6.3.2.9)
Where:
  meso-diaminopimelate = meso-2,6-diaminopimelic acid
  UDP-N-acetylmuramoyl-L-alanyl-D-glutamyl-meso-2,6-diaminoheptanedioate = UDP-N-acetylmuramoyl-L-alanyl-D-gamma-glutamyl-meso-2,6-diaminoheptanedioic acid
Next: step 4

Step 3. D-alanine--D-alanine ligase
Equation: 2 D-Ala [cytosol] + ATP [cytosol] → D-alanyl-D-alanine [cytoplasm] + Pi [cytosol] + ADP [cytosol]
Enzyme or catalyst: D-alanine--D-alanine ligase [cytosol], D-alanine-D-alanine ligase activity (EC 6.3.2.4)
Where:
  D-Ala = D-alanine
  D-alanine--D-alanine ligase = any of LOC108323122, LOC108329279
Next: step 4

Step 4. UDP-N-acetylmuramoylalanyl-D-glutamyl-2,6-diaminopimelate--D-alanyl- D-alanine ligase
Equation: UDP-N-acetylmuramoyl-L-alanyl-D-glutamyl-meso-2,6-diaminoheptanedioate [cytosol] + D-alanyl-D-alanine [cytoplasm] + ATP [cytosol] → a UDP-N-acetylmuramoyl-pentapeptide [cytosol] + Pi [cytosol] + ADP [cytosol]
Enzyme or catalyst: LR48_Vigan11g014500 [cytosol], UDP-N-acetylmuramoylalanine-D-glutamate ligase activity (EC 6.3.2.9)

Step 5. UDP-N-acetylglucosamine 1-carboxyvinyltransferase
Equation: UDP-GlcNAc + PEP → UDP-GlcNAc-enolpyruvate + Pi
Takes place in: cytosol
Enzyme or catalyst: Homologues of UDP-N-acetylglucosamine transferase subunit ALG13 (LOC_OS02G26814.1), UDP-N-acetylglucosamine 1-carboxyvinyltransferase activity (EC 2.5.1.7)
Where:
  UDP-GlcNAc = UDP-N-acetyl-alpha-D-glucosamine(2-)
  PEP = phosphonatoenolpyruvate
  UDP-GlcNAc-enolpyruvate = UDP-N-acetyl-3-O-(1-carboxyvinyl)-D-glucosamine
  Homologues of UDP-N-acetylglucosamine transferase subunit ALG13 (LOC_OS02G26814.1) = any of LOC108347595, LOC108338369

Genes (5): LOC108323122, LOC108329279, LOC108338369, LOC108347595, LR48_Vigan11g014500